Pyrroloquinoline quinone biosynthesis in Pantoea vagans

Class: Cofactor biosynthesis. Proteins placed by automatic annotation (unreviewed entries).

Member: pyrroloquinoline-quinone synthase (EC 1.3.3.11). Genes: pqqC (LK04_09540, A0A0U3UKM0)
  6-(2-amino-2-carboxyethyl)-7,8-dioxo-1,2,3,4,7,8-hexahydroquinoline-2,4-dicarboxylate + 3 O2 = pyrroloquinoline quinone + 2 H2O2 + 2 H2O + H(+) [RHEA:10692]
Member: PqqA peptide cyclase (EC 1.21.98.4). Genes: pqqE (LK04_09530, A0A0U3UR60)
  [PQQ precursor protein] + S-adenosyl-L-methionine = E-Y cross-linked-[PQQ precursor protein] + 5'-deoxyadenosine + L-methionine + H(+) [RHEA:56836]
Other members. Genes: pqqB (LK04_09545, A0A0U3KVC2), LK04_09525 (A0A0U3TFB4), pqqD (LK04_09535, A0A0U3URU6)
